Gluconeogenesis in Capronia epimyces CBS 606.96

Class: Carbohydrate biosynthesis. Proteins placed by automatic annotation (unreviewed entries).

Member: triose-phosphate isomerase (EC 5.3.1.1). Genes: A1O3_07350 (W9XKK8), A1O3_05043 (W9Y5A7)
  D-glyceraldehyde 3-phosphate = dihydroxyacetone phosphate [RHEA:18585]
Member: phosphoenolpyruvate carboxykinase (ATP) (EC 4.1.1.49). Genes: A1O3_02445 (W9YA66)
  oxaloacetate + ATP = phosphoenolpyruvate + ADP + CO2 [RHEA:18617]
Member: pyruvate carboxylase (EC 6.4.1.1). Genes: A1O3_08857 (W9XPX8)
  hydrogencarbonate + pyruvate + ATP = oxaloacetate + ADP + phosphate + H(+) [RHEA:20844]
